D-ribose degradation in Streptococcus phocae

Class: Carbohydrate metabolism. Proteins placed by automatic annotation (unreviewed entries).

Sub-pathway: D-ribose 5-phosphate from beta-D-ribopyranose
Step 1 of 2: D-ribose pyranase (EC 5.4.99.62). Genes: rbsD (AKK44_04245, A0A0N8FX88)
  beta-D-ribopyranose = beta-D-ribofuranose [RHEA:25432]
Step 2 of 2: ribokinase (EC 2.7.1.15). Genes: rbsK (AKK44_04240, A0A0P6SLT1)
  D-ribose + ATP = D-ribose 5-phosphate + ADP + H(+) [RHEA:13697]
